# Nicotinate and nicotinamide metabolism - Fusarium vanettenii
KEGG pathway nhe00760
Organism: Fusarium vanettenii (Eukaryotes > Fungi > Ascomycetes > Sordariomycetes)
The steps and any description are KEGG's general ones. This genome's genes are matched to them by orthology.
Class: Metabolism > Metabolism of cofactors and vitamins

[NAD biosynthesis, aspartate => quinolinate => NAD (module M00115, partly present)]
1. L-Aspartate => Iminoaspartate. Reaction R00481 or R07410 or R07407. No gene is listed for this step.
2. Iminoaspartate => Quinolinate. Reaction R04292. No gene is listed for this step.
3. Quinolinate => Nicotinate D-ribonucleotide. Nicotinate D-ribonucleotide + Diphosphate + CO2 <=> Quinolinate + 5-Phospho-alpha-D-ribose 1-diphosphate (R03348, EC 2.4.2.19). Catalysed by nicotinate-nucleotide pyrophosphorylase (carboxylating): NECHADRAFT_91202.
4. Nicotinate D-ribonucleotide <=> Deamino-NAD+. ATP + Nicotinate D-ribonucleotide <=> Diphosphate + Deamino-NAD+ (R03005, EC 2.7.7.1, 2.7.7.18). Catalysed by nicotinamide mononucleotide adenylyltransferase: NECHADRAFT_58477, NECHADRAFT_7866; nicotinamide-nucleotide adenylyltransferase: NECHADRAFT_18873.
5. Deamino-NAD+ => NAD+. ATP + Deamino-NAD+ + L-Glutamine + H2O <=> AMP + Diphosphate + NAD+ + L-Glutamate (R00257, EC 6.3.5.1). Catalysed by NAD+ synthase (glutamine-hydrolysing): NECHADRAFT_99513.

[Further reactions]
- Succinate semialdehyde => Succinate. Succinate semialdehyde + NAD+ + H2O <=> Succinate + NADH + H+ (R00713, EC 1.2.1.16). Catalysed by succinate-semialdehyde dehydrogenase / glutarate-semialdehyde dehydrogenase: NECHADRAFT_79248, NECHADRAFT_61817, NECHADRAFT_45299, NECHADRAFT_82678, NECHADRAFT_97776, NECHADRAFT_31648, NECHADRAFT_64833, NECHADRAFT_41484.
- Succinate semialdehyde => Succinate. Succinate semialdehyde + NADP+ + H2O <=> Succinate + NADPH + H+ (R00714, EC 1.2.1.16, 1.2.1.79). Catalysed by succinate-semialdehyde dehydrogenase / glutarate-semialdehyde dehydrogenase: NECHADRAFT_79248, NECHADRAFT_61817, NECHADRAFT_45299, NECHADRAFT_82678, NECHADRAFT_97776, NECHADRAFT_31648, NECHADRAFT_64833, NECHADRAFT_41484.
- Nicotinate D-ribonucleotide <=> Nicotinate. Nicotinate D-ribonucleotide + Diphosphate + ADP + Orthophosphate <=> Nicotinate + 5-Phospho-alpha-D-ribose 1-diphosphate + ATP + H2O + H+ (R01724, EC 6.3.4.21). Catalysed by nicotinate phosphoribosyltransferase: NECHADRAFT_30915.
- Nicotinate D-ribonucleotide => Nicotinate D-ribonucleoside. Nicotinate D-ribonucleotide + H2O <=> Nicotinate D-ribonucleoside + Orthophosphate (R03346, EC 3.1.3.5, 3.1.3.-). Catalysed by 5'/3'-nucleotidase: NECHADRAFT_54440; IMP and pyridine-specific 5'-nucleotidase: NECHADRAFT_35271; pyrimidine and pyridine-specific 5'-nucleotidase: NECHADRAFT_41339, NECHADRAFT_90909.
- Nicotinate D-ribonucleoside => Nicotinate D-ribonucleotide. Nicotinate D-ribonucleotide + ADP <=> Nicotinate D-ribonucleoside + ATP (R03347, EC 2.7.1.173). Catalysed by nicotinamide/nicotinate riboside kinase: NECHADRAFT_63086.
- Nicotinate D-ribonucleoside => Nicotinate. Nicotinate D-ribonucleoside + H2O <=> Nicotinate + D-Ribose (R10046, EC 3.2.2.3). Catalysed by uridine nucleosidase: NECHADRAFT_74718.
- Deamino-NAD+ => Nicotinate D-ribonucleotide. Deamino-NAD+ + H2O <=> AMP + Nicotinate D-ribonucleotide (R03004, EC 3.6.1.22). Catalysed by NAD+ diphosphatase: NECHADRAFT_46920.
- NAD+ => Nicotinamide D-ribonucleotide. NAD+ + H2O <=> AMP + Nicotinamide D-ribonucleotide (R00103, EC 3.6.1.22). Catalysed by NAD+ diphosphatase: NECHADRAFT_46920.
- Nicotinamide D-ribonucleotide <=> NAD+. ATP + Nicotinamide D-ribonucleotide <=> Diphosphate + NAD+ (R00137, EC 2.7.7.1, 2.7.7.18). Catalysed by nicotinamide mononucleotide adenylyltransferase: NECHADRAFT_58477, NECHADRAFT_7866; nicotinamide-nucleotide adenylyltransferase: NECHADRAFT_18873.
- NAD+ => NADP+. ATP + NAD+ <=> ADP + NADP+ (R00104, EC 2.7.1.23). Catalysed by NAD+ kinase: NECHADRAFT_96146, NECHADRAFT_2154.
- NAD+ => Nicotinamide. NAD+ + Histone N6-acetyl-L-lysine + H2O <=> Nicotinamide + Histone-L-lysine + O-Acetyl-ADP-ribose + H+ (R10633, EC 2.3.1.286). Catalysed by NAD-dependent protein deacetylase SIR2: NECHADRAFT_103157, SRT2107 (NECHADRAFT_33808), SRT2102 (NECHADRAFT_104568); NAD-dependent protein deacetylase/lipoamidase sirtuin 4: NECHADRAFT_62846; NAD-dependent protein deacetylase sirtuin 5: SRT2101 (NECHADRAFT_94915); NAD-dependent protein deacetylase sirtuin 6: SRT2103 (NECHADRAFT_106479).
- NAD+ => Nicotinamide. NAD+ + Protein N6-acetyl-L-lysine + H2O <=> Nicotinamide + Protein lysine + O-Acetyl-ADP-ribose + H+ (R10634, EC 2.3.1.286). Catalysed by NAD-dependent protein deacetylase SIR2: NECHADRAFT_103157, SRT2107, SRT2102; NAD-dependent protein deacetylase/lipoamidase sirtuin 4: NECHADRAFT_62846; NAD-dependent protein deacetylase sirtuin 5: SRT2101; NAD-dependent protein deacetylase sirtuin 6: SRT2103.
- NAD+ <=> NADP+. NADPH + NAD+ + H+ <=> NADP+ + NADH + H+ (R13176, EC 7.1.1.1). Catalysed by proton-translocating NAD(P)+ transhydrogenase: NECHADRAFT_83399.
- Nicotinamide D-ribonucleotide => Nicotinamide-beta-riboside. Nicotinamide D-ribonucleotide + H2O <=> Nicotinamide-beta-riboside + Orthophosphate (R02323, EC 3.1.3.5, 3.1.3.-). Catalysed by 5'/3'-nucleotidase: NECHADRAFT_54440; IMP and pyridine-specific 5'-nucleotidase: NECHADRAFT_35271; pyrimidine and pyridine-specific 5'-nucleotidase: NECHADRAFT_41339, NECHADRAFT_90909.
- Nicotinamide-beta-riboside => Nicotinamide. Nicotinamide-beta-riboside + H2O <=> Nicotinamide + D-Ribose (R01273, EC 3.2.2.3). Catalysed by uridine nucleosidase: NECHADRAFT_74718.
- Nicotinamide-beta-riboside => Nicotinamide D-ribonucleotide. ATP + Nicotinamide-beta-riboside <=> ADP + Nicotinamide D-ribonucleotide (R02324, EC 2.7.1.22). Catalysed by nicotinamide/nicotinate riboside kinase: NECHADRAFT_63086.

[Modules complete in this genome]
- NAD biosynthesis, tryptophan => quinolinate => NAD (M00912)
